Glycogen biosynthesis in Dokdonia sinensis

Class: Glycan biosynthesis. Proteins placed by automatic annotation (unreviewed entries).

Member: starch synthase (EC 2.4.1.21). Genes: glgA (EAX61_12765, A0A3M0G7B1)
  [(1->4)-alpha-D-glucosyl](n) + ADP-alpha-D-glucose = [(1->4)-alpha-D-glucosyl](n+1) + ADP + H(+) [RHEA:18189]
Other members. Genes: glgB (EAX61_12775, A0A3M0FW72)
